Organism: Golovinomyces cichoracearum. Proteins placed by automatic annotation (unreviewed entries).

Sub-pathway: L-glutamate from L-proline
Step 2 of 2: L-glutamate gamma-semialdehyde dehydrogenase (EC 1.2.1.88). Genes: GcM3_217016 (A0A420H847)
  L-glutamate 5-semialdehyde + NAD(+) + H2O = L-glutamate + NADH + 2 H(+) [RHEA:30235]

Pathway: L-proline degradation into L-glutamate (amino-acid degradation) in Golovinomyces cichoracearum.
